Organism: Sulfobacillus thermosulfidooxidans DSM 9293. Proteins placed by automatic annotation (unreviewed entries).

Sub-pathway: sn-glycerol 3-phosphate from glycerol
Step 1 of 1: glycerol kinase (EC 2.7.1.30). Genes: glpK (SAMN00768000_1452, A0A1W1WCY8)
  glycerol + ATP = sn-glycerol 3-phosphate + ADP + H(+) [RHEA:21644]

Pathway: glycerol degradation via glycerol kinase pathway (polyol metabolism) in Sulfobacillus thermosulfidooxidans DSM 9293.
